A KEGG organism pathway
Organism: Vibrio anguillarum NB10 (Prokaryotes > Bacteria > other Gammaproteobacteria > Vibrio)
Projected from a reference pathway through KEGG orthologs, so not all of it need apply to this organism.

Interactions and regulation (reference wiring, genes placed by orthology)
  Key: -> activation, -| inhibition, => induced expression, =| repressed expression, --- binding, -+- dissociation, ..> indirect effect, -/- lost interaction, ... state change.
  Sulfate/Thiosulfate is linked to the complex of cysA + cysW + cysT + cysP (relation type not given)
  Orthophosphate is linked to the complex of pstB + pstA + pstC + VANGNB10_cI0642 [pstS]/VANGNB10_cII0342c [pstS]/VANGNB10_cII0913c [pstS] (relation type not given)
  Lipopolysaccharide is linked to the complex of VANGNB10_cI2522c [wzt] + VANGNB10_cI2523c [wzm] (relation type not given)
  Spermidine/Putrescine is linked to the complex of potA + potB + potC + potD-1/potD-2/VANGNB10_cI0629c [potD] (relation type not given)
  Thiamine is linked to the complex of VANGNB10_cI2292c [thiQ] + thiP + tbpA (relation type not given)
  Fe3+ is linked to the complex of fbpC/VANGNB10_cI0510 [afuC] + VANGNB10_cI0509 [afuB]/VANGNB10_cI1296 [afuB] + fbpA/VANGNB10_cI1295 [afuA] (relation type not given)
  Molybdate is linked to the complex of modC + modB + modA (relation type not given)
  L-Amino acid is linked to the complex of aapP + aapM + aapQ + aapJ (relation type not given)
  Lipoprotein is linked to the complex of lolD + lolE/lolC (relation type not given)
  L-Arginine/L-Ornithine is linked to the complex of aotP + VANGNB10_cI1688c [aotQ] + VANGNB10_cI1687c [aotM] + aotJ (relation type not given)
  S-Methyl-L-cysteine is linked to the complex of patP + patM + patH (relation type not given)
  Lipopolysaccharide is linked to the complex of VANGNB10_cI2283 [lptB] + lptG + lptF (relation type not given)
  Heme is linked to the complex of ccmA + ccmB + ccmC (relation type not given)
  Maltose/Maltodextrin is linked to the complex of malK/VANGNB10_cII0946c [msmX] + malG + malF + malE/VANGNB10_cII0127c [malE] (relation type not given)
  Betaine/Choline/L-Proline is linked to the complex of proV/VANGNB10_cII0727 [proV] + proW/VANGNB10_cII0726 [proW] + proX/VANGNB10_cII0725 [proX] (relation type not given)
  Galactose oligosaccharide/Cyclomaltodextrin/Maltodextrin is linked to the complex of malK/VANGNB10_cII0946c [msmX] + VANGNB10_cII0300 [ganQ] + VANGNB10_cII0299 [ganP] + mal? (relation type not given)
  Melibiose/Raffinose/Isomaltotriose is linked to VANGNB10_cII0946c [msmX] (relation type not given)
  Mannitol/D-Sorbitol is linked to malK/VANGNB10_cII0946c [msmX] (relation type not given)
  D-Methionine is linked to the complex of metN + metI + VANGNB10_cI0781c [metQ] (relation type not given)
  Sucrose/Maltose/alpha,alpha-Trehalose is linked to VANGNB10_cII0946c [msmX] (relation type not given)
  Oligopeptide is linked to the complex of oppF + oppD + oppC + oppB + oppA (relation type not given)
  alpha,alpha-Trehalose/Maltose is linked to malK (relation type not given)
  Cellobiose is linked to the complex of VANGNB10_cII0946c [msmX] + VANGNB10_cII0947c [cebG] + VANGNB10_cII0948c [cebF] + VANGNB10_cII0949c [cebE] (relation type not given)
  alpha-1,5-L-Arabinobiose/alpha-1,5-L-Arabinotriose/alpha-1,5-L-Arabinotetraose is linked to VANGNB10_cII0946c [msmX] (relation type not given)
  Chitobiose is linked to VANGNB10_cII0946c [msmX] (relation type not given)
  Phospholipid is linked to the complex of VANGNB10_cI2277c [mlaF] + VANGNB10_cI2276c [mlaE] + mlaC + VANGNB10_cI2275c [mlaD] + VANGNB10_cI2273c [mlaB] (relation type not given)
  Vitamin B12 is linked to the complex of btuD + btuC? + btuF (relation type not given)
  Fe(III)hydroxamate is linked to the complex of fhuC + fhuD-2/fhuD-1 + fhuB (relation type not given)
  D-Glucose/D-Mannose is linked to the complex of VANGNB10_cII0946c [msmX] + VANGNB10_cI0973 [gtsA] (relation type not given)
  Zinc cation is linked to the complex of znuC + znuB + znuA (relation type not given)
  L-Arabinose is linked to the complex of araG + VANGNB10_cI2668 [araH] + VANGNB10_cI2666 [araF] (relation type not given)
  Methyl beta-D-galactoside is linked to the complex of mglA + mglC + mglB (relation type not given)
  AI-2/D-Ribose/D-Xylose is linked to the complex of rbsA + rbsC + rbsB (relation type not given)

Genes
  patP (VANGNB10_cI0007c): amino acid ABC transporter, ATP-binding protein [K16963]
  patM (VANGNB10_cI0008c): putative amino-acid ABC transporter permease protein, PatM [K16962]
  patH (VANGNB10_cI0009c): putative amino-acid ABC transporter,substrate-binding protein [K16961]
  ftsE (VANGNB10_cI0102): Cell division ATP-binding protein ftsE [K09812]
  ftsX (VANGNB10_cI0103): cell division protein FtsX [K09811]
  cysP (VANGNB10_cI0443): Thiosulfate ABC transporter, periplasmic thiosulfate-binding protein [K02048]
  cysT (VANGNB10_cI0444): Sulfate ABC transporter, permease protein [K02046]
  cysW (VANGNB10_cI0445): Sulfate ABC transporter, permease protein [K02047]
  cysA (VANGNB10_cI0446): Sulfate ABC transporter, ATP-binding protein [K02045; EC 7.3.2.3]
  fbpA (VANGNB10_cI0508): iron(III) ABC transporter, periplasmic iron-compound-binding protein [K02012]
  VANGNB10_cI0509: ABC transporter, permease protein [K02011]
  VANGNB10_cI0510: ABC transporter, ATP-binding protein [K02010; EC 7.2.2.7]
  VANGNB10_cI0629c: extracellular solute-binding protein [K11069]
  VANGNB10_cI0642: phosphate-binding protein [K02040]
  pstC (VANGNB10_cI0645): phosphate import protein, transmembrane component PstC [K02037]
  pstA (VANGNB10_cI0646): phosphate ABC transporter, permease protein [K02038]
  pstB (VANGNB10_cI0647): Phosphate import ATP-binding protein pstB [K02036; EC 7.3.2.1]
  VANGNB10_cI0781c: Putative lipoprotein [K02073]
  metI (VANGNB10_cI0782c): D-methionine transport system permease protein MetI [K02072]
  metN (VANGNB10_cI0783c): D-methionine transport ATP-binding protein MetN [K02071]
  VANGNB10_cI0973: Putative binding protein component of ABC sugar transporter [K17315]
  cydC (VANGNB10_cI1034c): Transport ATP-binding protein CydC [K16012]
  cydD (VANGNB10_cI1035c): Transport ATP-binding protein CydD [K16013]
  sapF (VANGNB10_cI1121c): Peptide transport system ATP-binding protein SapF [K19230]
  sapD (VANGNB10_cI1122c): peptide transport system ATP-binding protein SapD [K19229]
  sapC (VANGNB10_cI1123c): Peptide transport system permease protein SapC [K19228]
  sapB (VANGNB10_cI1124c): Peptide transport system permease protein sapB [K19227]
  sapA (VANGNB10_cI1125c): Peptide transport periplasmic protein SapA [K19226]
  mglB (VANGNB10_cI1205): D-galactose/D-glucose-binding periplasmic protein [K10540]
  mglA (VANGNB10_cI1206): D-galactose/D-glucose ABC transporter,ATP-binding protein [K10542; EC 7.5.2.11]
  mglC (VANGNB10_cI1207): D-galactose/D-glucose ABC transporter, permease protein [K10541]
  aapP (VANGNB10_cI1237c): General L-amino acid transport ATP-binding subunit [K09972; EC 7.4.2.1]
  aapM (VANGNB10_cI1238c): General L-amino acid ABC transporter permease protein [K09971]
  aapQ (VANGNB10_cI1239c): General L-amino acid ABC transporter permease protein [K09970]
  aapJ (VANGNB10_cI1240c): General L-amino acid-binding periplasmic protein [K09969]
  potA (VANGNB10_cI1284): spermidine/putrescine transport ATP-binding protein PotA [K11072; EC 7.6.2.11]
  potB (VANGNB10_cI1285): spermidine/putrescine transport system permease protein PotB [K11071]
  potC (VANGNB10_cI1286): Spermidine/putrescine transport system permease protein PotC [K11070]
  potD-1 (VANGNB10_cI1287): Bacterial periplasmic spermidine/putrescine-binding protein [K11069]
  potD-2 (VANGNB10_cI1288): spermidine/putrescine ABC transporter periplasmic substrate-binding protein (SPBP) [K11069]
  VANGNB10_cI1295: Iron(III) ABC transporter, periplasmic iron-compound-binding protein [K02012]
  VANGNB10_cI1296: Iron(III) ABC transporter, permease protein [K02011]
  fbpC (VANGNB10_cI1297): Fe(3+) ions import ATP-binding protein FbpC [K02010; EC 7.2.2.7]
  btuD (VANGNB10_cI1522c): Vitamin B12 import ATP-binding protein BtuD (vitamin B12-transporting ATPase) [K06074; EC 7.6.2.8]
  btuC? (VANGNB10_cI1523c): Putative vitamin B12 ABC transporter, permease protein BtuC [K06073]
  VANGNB10_cI1687c: Amino acid ABC transporter, permease protein [K10023]
  VANGNB10_cI1688c: Amino acid ABC transporter, permease protein [K10024]
  aotJ (VANGNB10_cI1689c): arginine/ornithine periplasmic binding protein-dependent transporter [K10022]
  aotP (VANGNB10_cI1690c): Arginine/ornithine periplasmic binding protein-dependent transporter, ATP-binding component [K10025; EC 7.4.2.1]
  msbA (VANGNB10_cI1704c): lipid A export ATP-binding/permease protein MsbA [K11085; EC 7.5.2.6]
  lolE (VANGNB10_cI1707c): Lipoprotein-releasing system transmembrane protein LolE [K09808]
  lolD (VANGNB10_cI1708c): Lipoprotein-releasing system ATP-binding protein [K09810; EC 7.6.2.-]
  lolC (VANGNB10_cI1709c): Lipoprotein releasing system, transmembrane protein [K09808]
  oppF (VANGNB10_cI1743c): Oligopeptide transport ATP-binding protein F [K10823]
  oppD (VANGNB10_cI1744c): Oligopeptide transport ATP-binding protein D [K15583]
  oppC (VANGNB10_cI1745c): Oligopeptide ABC transporter, permease protein [K15582]
  oppB (VANGNB10_cI1746c): Oligopeptide ABC transporter, permease protein [K15581]
  oppA (VANGNB10_cI1747c): Oligopeptide ABC transporter, periplasmic oligopeptide-binding protein [K15580]
  ccmD (VANGNB10_cI1866c): Cytochrome c-type biogenesis protein CcmD [K02196]
  ccmC (VANGNB10_cI1867c): Cytochrome c-type biogenesis protein ccmC (Heme exporter protein C) [K02195]
  ccmB (VANGNB10_cI1868c): Cytochrome c-type biogenesis protein ccmB (Heme exporter protein B) [K02194]
  ccmA (VANGNB10_cI1869c): Cytochrome c biogenesis ATP-binding export protein ccmA (Heme exporter protein A) [K02193; EC 7.6.2.5]
  znuA (VANGNB10_cI1891c): High-affinity zinc uptake system protein znuA [K09815]
  znuC (VANGNB10_cI1892): Zinc import ATP-binding protein ZnuC [K09817; EC 7.2.2.20]
  znuB (VANGNB10_cI1893): High-affinity zinc uptake system membrane protein ZnuB [K09816]
  btuF (VANGNB10_cI2154): Vitamin B12-binding protein [K06858]
  lptG (VANGNB10_cI2254c): lipopolysaccharide export system permease protein LptG [K11720]
  lptF (VANGNB10_cI2255c): Lipopolysaccharide export system permease protein LptF [K07091]
  VANGNB10_cI2273c: putative anti-sigma b factor antagonist [K07122]
  mlaC (VANGNB10_cI2274c): putative phospholipid-binding protein, MlaC [K07323]
  VANGNB10_cI2275c: abc-type transport system involved in resistance to organic solvents, periplasmic component [K02067]
  VANGNB10_cI2276c: putative uncharacterized protein (TIGR00056) [K02066]
  VANGNB10_cI2277c: toluene tolerance protein, Ttg2A (ABC transporter ATP-binding protein) [K02065]
  VANGNB10_cI2283: ABC transport protein, ATP-binding component [K06861; EC 7.5.2.5]
  VANGNB10_cI2292c: putative thiamine abc transporter, atp-binding protein [K02062; EC 7.6.2.15]
  thiP (VANGNB10_cI2293c): Thiamine transport system permease protein, ThiP [K02063]
  tbpA (VANGNB10_cI2294c): thiamin abc transporter, periplasmic thiamin-binding protein subname: full=thiamine abc transporter, periplasmic thiamin-binding protein [K02064]
  VANGNB10_cI2522c: Putative uncharacterized protein [K09691; EC 7.5.2.14]
  VANGNB10_cI2523c: ABC-transporter, permease protein [K09690]
  fhuD-2 (VANGNB10_cI2586c): Iron(III) ABC transporter, permease protein [K23228]
  fhuD-1 (VANGNB10_cI2587c): Iron(III) ABC transporter, permease protein [K23228]
  fhuC (VANGNB10_cI2588c): Iron(III) ABC transporter, periplasmic iron-compound-binding protein [K23227]
  fhuB (VANGNB10_cI2589c): Iron(III) ABC transporter, ATP-binding protein [K10829; EC 7.2.2.16]
  vcaM (VANGNB10_cI2591): ABC-type multidrug efflux pump, ATP-binding component [K18893]
  VANGNB10_cI2666: ABC-type arabinose transporter, periplasmic binding protein [K10537]
  araG (VANGNB10_cI2667): Arabinose import ATP-binding protein AraG [K10539; EC 7.5.2.12]
  VANGNB10_cI2668: ABC-type arabinose transport system, permease component [K10538]
  vcaM (VANGNB10_cII0111c): ABC-type multidrug efflux pump [K18893]
  VANGNB10_cII0127c: Bacterial extracellular solute-binding protein [K10108]
  mal? (VANGNB10_cII0298): putative extracellular solute-binding protein,family 1 [K15770]
  VANGNB10_cII0299: binding-protein-dependent transport systems inner membrane component (ABC transporter permease) [K15771]
  VANGNB10_cII0300: binding-protein-dependent transport systems inner membrane component [K15772]
  VANGNB10_cII0342c: ABC transporter, periplasmic substrate-binding protein [K02040]
  VANGNB10_cII0567c: putative peptide ABC transporter, ATP-binding protein [K13896]
  VANGNB10_cII0568c: putative peptide ABC transporter, permease protein [K13895]
  VANGNB10_cII0569c: putative peptide ABC transporter, permease protein [K13894]
  VANGNB10_cII0570c: putative peptide ABC transporter, periplasmic peptide-binding protein [K13893]
  modC (VANGNB10_cII0672c): Molybdate transport system ATP-binding protein,ModC [K02017; EC 7.3.2.5]
  modB (VANGNB10_cII0673c): Molybdate ABC transporter, permease protein [K02018]
  modA (VANGNB10_cII0674c): Molybdate ABC transporter, substrate-binding protein [K02020]
  VANGNB10_cII0725: Putative glycine betaine-binding ABC transporter (inner membrane) [K02002]
  VANGNB10_cII0726: putative permease of ABC transporter [K02001]
  VANGNB10_cII0727: Putative ATP-binding component of ABC transporter [K02000; EC 7.6.2.9]
  proV (VANGNB10_cII0764): Glycine betaine/L-proline transport ATP-binding protein ProV [K02000; EC 7.6.2.9]
  proW (VANGNB10_cII0765): Glycine betaine/L-proline transport system permease protein ProW [K02001]
  proX (VANGNB10_cII0766): glycine betaine-binding periplasmic protein [K02002]
  malG (VANGNB10_cII0865c): maltose transport system permease protein MalG [K10110]
  malF (VANGNB10_cII0866c): maltose ABC transporter, permease protein [K10109]
  malE (VANGNB10_cII0867c): maltose abc transporter, periplasmic maltose-binding protein [K10108]
  malK (VANGNB10_cII0868): maltose/maltodextrin import ATP-binding protein MalK [K10111; EC 7.5.2.-]
  pstB (VANGNB10_cII0910c): phosphate import ABC transporter, ATP-binding protein [K02036; EC 7.3.2.1]
  pstA (VANGNB10_cII0911c): phosphate ABC transporter, permease protein [K02038]
  pstC (VANGNB10_cII0912c): Phosphate ABC transporter, inner membrane component [K02037]
  VANGNB10_cII0913c: phosphate ABC transporter, extracellular solute-binding protein [K02040]
  VANGNB10_cII0946c: ABC-type sugar transport system, ATPase component [K10112; EC 7.5.2.-]
  VANGNB10_cII0947c: binding-protein-dependent transport systems inner membrane component [K10242]
  VANGNB10_cII0948c: binding-protein-dependent transport systems inner membrane component [K10241]
  VANGNB10_cII0949c: extracellular solute-binding protein, family 1 [K10240]
  rbsB (VANGNB10_cII0968c): D-ribose binding protein, periplasmic [K10439]
  rbsC (VANGNB10_cII0969c): ribose transport system permease protein RbsC [K10440]
  rbsA (VANGNB10_cII0970c): ribose transport ATP-binding protein RbsA [K10441; EC 7.5.2.7]
  rbsD (VANGNB10_cII0971c): D-ribose pyranase [K06726; EC 5.4.99.62]
  VANGNB10_cII1001: ABC transporter ATP-binding protein [K12541]

Compounds on the reference map, across all species
Orthophosphate; L-Glutamate; D-Glucose; Heme; Manganese; Glycine; Zinc cation; L-Alanine; L-Lysine; L-Aspartate; Glutathione; Sulfate; L-Arginine; L-Glutamine; L-Serine; Copper; L-Ornithine; L-Phenylalanine; Urea; Nitrite; Sucrose; sn-Glycerol 3-phosphate; D-Fructose; Oligopeptide; Dipeptide; Choline; Glycerol; Biotin; D-Ribose; L-Leucine; Putrescine; L-Histidine; myo-Inositol; N-Acetyl-D-glucosamine; L-Proline; L-Amino acid; D-Mannose; Cobalt ion; D-Xylose; L-Valine; Cellobiose; L-Threonine; Maltose; Adenosine; Lactose; Nitrate; Taurine; Riboflavin; L-Arabinose; HCO3-; Nickel; Inosine; Uridine; Spermidine; Thiosulfate; Deoxyguanosine; D-Galacturonate; Lipopolysaccharide; Thiamine; Xylitol; Guanosine; Mannitol; L-Isoleucine; 5-Aminolevulinate; Pectate; Cytidine; Carnitine; L-Cystine; Raffinose; Erythritol; Deoxyuridine; Deoxyadenosine; Betaine; D-Sorbitol; D-Methionine; Phospholipid; Deoxycytidine; Choline sulfate; Cyclomaltodextrin; alpha,alpha-Trehalose; Orthophosphoric monoester; Hydroxyproline; Inositol 1-phosphate; 4-Trimethylammoniobutanoate; 4-Amino-5-hydroxymethyl-2-methylpyrimidine; Sodium cation; Cyanate; D-Allose; Phthalate; Xylobiose; Bacitracin; Chitobiose; Nopaline; D-Rhamnose; Xanthosine; Lipoprotein; Maltotriose; Maltodextrin; Oleandomycin; Isomaltotriose; Digalacturonate; 2-Aminoethylphosphonate; Galactose oligosaccharide; Methyl beta-D-galactoside; (E)-4-(Trimethylammonio)but-2-enoate; Octopine; Ciprofloxacin; Melibiose; Deoxyinosine; Vitamin B12; Fe(III)hydroxamate; Fe(III)dicitrate; Fe-enterobactin; Molybdate; Norfloxacin; Capsular polysaccharide; Lipo-oligosaccharide; Teichoic acid; Hemine; Sparfloxacin; Moxifloxacin; Polymyxin B; Colistin sulfate; Fe2+; Fe3+; Alkanesulfonate; Coelichelin; AI-2; Mannopine; Nickel(2+); N-Formyl-4-amino-5-aminomethyl-2-methylpyrimidine; alpha-1,5-L-Arabinobiose; alpha-1,5-L-Arabinotriose; alpha-1,5-L-Arabinotetraose; Aldotetraouronic acid; Tungstate; D-Galactofuranose; S-Methyl-L-cysteine; Maltotetraose

The pathway described above: ABC transporters - Vibrio anguillarum NB10
KEGG pathway vau02010
Class: Environmental Information Processing > Membrane transport

The ATP-binding cassette (ABC) transporters form one of the largest known protein families, and are widespread in bacteria, archaea, and eukaryotes. They couple ATP hydrolysis to active transport of a wide variety of substrates such as ions, sugars, lipids, sterols, peptides, proteins, and drugs. The structure of a prokaryotic ABC transporter usually consists of three components; typically two integral membrane proteins each having six transmembrane segments, two peripheral proteins that bind and hydrolyze ATP, and a periplasmic (or lipoprotein) substrate-binding protein. Many of the genes for the three components form operons as in fact observed in many bacterial and archaeal genomes. On the other hand, in a typical eukaryotic ABC transporter, the membrane spanning protein and the ATP-binding protein are fused, forming a multi-domain protein with the membrane-spanning domain (MSD) and the nucleotide-binding domain (NBD).
